L-tryptophan biosynthesis in Chryseobacterium oranimense

Class: Amino-acid biosynthesis. Proteins placed by automatic annotation (unreviewed entries).

Sub-pathway: L-tryptophan from chorismate
Step 2 of 5: anthranilate phosphoribosyltransferase (EC 2.4.2.18). Genes: trpD (SAMN05421866_2926, A0A1M5TCN5)
  N-(5-phospho-beta-D-ribosyl)anthranilate + diphosphate = 5-phospho-alpha-D-ribose 1-diphosphate + anthranilate [RHEA:11768]
Step 3 of 5: phosphoribosylanthranilate isomerase (EC 5.3.1.24). Genes: trpF (SAMN05421866_2924, A0A1M5TCH1)
  N-(5-phospho-beta-D-ribosyl)anthranilate = 1-(2-carboxyphenylamino)-1-deoxy-D-ribulose 5-phosphate [RHEA:21540]
Step 4 of 5: indole-3-glycerol-phosphate synthase (EC 4.1.1.48). Genes: trpC (SAMN05421866_2925, A0A1M5TCY2)
  1-(2-carboxyphenylamino)-1-deoxy-D-ribulose 5-phosphate + H(+) = (1S,2R)-1-C-(indol-3-yl)glycerol 3-phosphate + CO2 + H2O [RHEA:23476]
Step 5 of 5: tryptophan synthase (EC 4.2.1.20). Genes: trpB (SAMN05421866_2921, A0A1M5TCB3), trpA (SAMN05421866_2920, A0A1M5TCG9)
  (1S,2R)-1-C-(indol-3-yl)glycerol 3-phosphate + L-serine = D-glyceraldehyde 3-phosphate + L-tryptophan + H2O [RHEA:10532]
